Macrophage-stimulating protein (MSP) signaling
Rattus norvegicus pathway, WikiPathways WP5353
This pathway was inferred from Homo sapiens pathway WP5353.gpml (WP5353_r134870) with a 87.0% conversion rate.
Classified as: breast cancer pathway; cancer pathway; ovarian disease; prostate cancer; ovarian cancer; endometrial cancer; osteoblast; breast cancer

A network map of macrophage-stimulating protein (MSP) signaling

Interactions (the order is not curated; it follows the arrows of the diagram):
1. Mst1r {Y1353, Y1360} -> Pik3r1 {P}
2. Mst1r {Y1353, Y1360} -> Plcg1 {P}
3. Mst1r {Y1353, Y1360} -> Shc1 {P}
4. Mst1r {Y1353, Y1360} -> Grb2 {P}
5. Mst1 is linked to none
6. Mst1r {Y1238, Y1239} -> Pik3r1
7. Mst1r {Y1238, Y1239} -> Src {Y419} (dashed line)
8. Mst1r {Y1238, Y1239} -> Raf1 {S338} (dashed line)
9. Mst1r {Y1238, Y1239} -> Plcg1 {Y783} (dashed line)
10. Mst1r {Y1238, Y1239} -> Prkcb {S661} + Ndrg1 {T346} + Hspb1 {S82} (dashed line)
11. Mst1r {Y1238, Y1239} -> Rps6ka1 {T573} + Elk1 {S383} (dashed line)
12. Mst1r {Y1238, Y1239} drives transcription or translation of (Col4a1, Pdcd4) (dashed line)
13. Pik3r1 -> Akt1 {T308, S473} (dashed line)
14. Akt1 {T308, S473} -> Mtor {S2448} (dashed line)
15. Mtor {S2448} -> Rps6kb1 {T412} (dashed line)
16. Rps6kb1 {T412} -> Pdcd4 {S457} (dashed line)
17. Rps6kb1 {T412} -> RPS6 {S240, S244, S236, S235} (dashed line)
18. Raf1 {S338} -> Mapk1 {T185, Y187} (dashed line)
19. Mst1r -> Pdpk1 {S241} (dashed line)
20. Mst1r -> Akt1 {T308, S473} (dashed line)
21. Mst1r -> Smad2 {S467, S465} (dashed line)
22. Mst1r drives transcription or translation of (Zeb1, SLUG, Zeb2) (dashed line)
23. Mst1r drives transcription or translation of (Mmp9, Il1b, Tnf)
24. Mst1r drives transcription or translation of (Il10, Mmp9, Il1b, Mst1r)
25. Mst1r -> extracellular region (dashed line)
26. Mst1r -> Superoxide production (dashed line)
27. Mst1r -> Nfkb1 (dashed line)
28. Nfkb1 -> Nfkb1 (dashed line)
29. Mst1r {Y1239, Y1238} -> Pik3r1
30. Mst1r {Y1239, Y1238} -> Raf1 {S338} (dashed line)
31. Mst1r {Y1239, Y1238} drives transcription or translation of Dusp4 (dashed line)
32. Pik3r1 -> Akt1 {S473, T308} (dashed line)
33. Akt1 {S473, T308} -> RPS6 {S236, S235, S244, S240} (dashed line)
34. Mst1r -> Akt1 {P} (dashed line)
35. Mst1r -> Mapk1 {P} (dashed line)
36. Mst1r -> Mapk14 {P} (dashed line)
37. Mst1r -> STAT3 {P} (dashed line)
38. Mst1r drives transcription or translation of Ifnb1 (dashed line)
39. Mst1r drives transcription or translation of (Il6, CXCL2, Cxcl10) (dashed line)
40. Mst1r -> Mapk8 {P} (dashed line)
41. Mst1r -> STAT1 {P} (dashed line)
42. MAPK3 {P} drives transcription or translation of (Socs1, Socs3) (dashed line)
43. Smad3 {S423, S425} drives transcription or translation of (Cdh2, Cdh1) (dashed line)
44. MAPK3 {P} drives transcription or translation of (Egr1, Fos, Nr4a1, DUSP1, Dusp6) (dashed line)
45. Smad3 {Y705} drives transcription or translation of (Socs1, Socs3) (dashed line)
46. CY <-> NU
47. none is linked to Ligand
48. Wnt10b is linked to none
49. Fzd1 -> CTNNB1 (dashed line)
50. CTNNB1 -> CTNNB1 (dashed line)
51. Mst1r {P} -> Gab1 {Y627} (dashed line)
52. Gab1 {Y627} -> Src {Y419} (dashed line)
53. Gab1 {Y627} drives transcription or translation of (Cdc45 (Cldn5), OCLN, Tjp1) (dashed line)
54. Src {Y419} -> CTNNB1 (dashed line)
55. Mst1r -> Mapk1 {T185, Y187} (dashed line)
56. Mst1r -> CTNNB1 (dashed line)
57. Mst1r -> Src {Y419} (dashed line)
58. Mst1r -> Smad2 {S465, S467} (dashed line)
59. Mst1r drives transcription or translation of Smad6 (dashed line)
60. Src {Y419} drives transcription or translation of (Igf1r, FGFR1, Flt1, Kdr, Pdgfra, Pdgfrb) (dashed line)
61. Src {Y419} drives transcription or translation of (Cdh2, Vim, Tgfb1, Acta2, Fn1, Cdh1) (dashed line)
62. Mst1r -> Abl1 {P}
63. Mst1r -> Akt1 (dashed line)
64. Mst1r -> Mapk1 {Y187, T185} (dashed line; PMID 23542172)
65. Mst1r drives transcription or translation of Cldn1 (dashed line; PMID 18204077)
66. Abl1 {P} -> Crkl {Y207}
67. Abl1 {P} -> Pcna {Y211} (dashed line; PMID 23542172)
68. Akt1 -> Akt1 {P} (dashed line)
69. Akt1 {P} drives transcription or translation of Mst1r (dashed line)
70. Mst1r -> Mapk1 {Y187, T185} (dashed line)
71. Mst1r -> Smad1 {S463, S465} (dashed line)
72. Mst1r drives transcription or translation of Ibsp (dashed line)
73. Mst1r -> Akt1 {S473} (dashed line)
74. Mst1r -> Prkaa2 {T172, P} (dashed line)
75. Prkaa2 {T172, P} -> Acaca {P} (dashed line)
76. Prkaa2 {T172, P} drives transcription or translation of Nr0b2 (dashed line; PMID 19720831)
77. Acaca {P} drives transcription or translation of (ACO, Cpt1a, Ppargc1a) (dashed line)
78. MAPK3 {Y204, T202} drives transcription or translation of DEK (dashed line)
79. DEK drives transcription or translation of Wnt10b
80. Wnt10b -> Wnt10b (dashed line)
81. MAPK3 {T202, Y204} drives transcription or translation of (Slpil2 (Slpi-ps1), Bglap, Sp7) (dashed line)
82. EC <-> CY (dashed line)
83. CY <-> NU (dashed line)
84. Mst1r {Y1353, Y1360} -> Mapk1 {P} (dashed line)
85. Mst1r {Y1353, Y1360} -> Mapk8 {P} (dashed line)
86. Mst1r -> PI3K (dashed line)
87. Mst1r -> Src (dashed line)
88. Mst1r -> Map2k1 (dashed line)
89. Mst1r -> Ptk2 (dashed line)
90. Mst1r -| Parp1 {PC} (dashed line)
91. PI3K -> Akt1 (dashed line)
92. Mst1r -> Tp53 {S392, S15, S46} + Jun {P} (dashed line)
93. Akt1 {T308, S473} -> Mtor {P} (dashed line)
94. Mtor {P} -> Rps6kb1 {T412, S447, T444} (dashed line)
95. Mst1r drives transcription or translation of (CXCL5, CXCL1, Vegfa) (dashed line)
96. Mst1r -> Rps6ka3 (dashed line)
97. Rps6ka3 drives transcription or translation of (Cdh1, Vim) (dashed line)
98. Mst1r -> SMAD1 {S463, S465} (dashed line)
99. Mst1r -> SMAD9 {S465, S467} (dashed line)
100. Mst1r drives transcription or translation of (Zeb2, Vim, Cdh1) (dashed line)
101. Akt1 {S473} -> Gsk3b {S9} (dashed line)
102. Gsk3b {S9} -> CTNNB1 (dashed line)
103. CTNNB1 drives transcription or translation of Six1 (dashed line)
104. Six1 drives transcription or translation of (Slc2a1, LDHA, Hk2) (dashed line)
105. MAPK3 {T202, Y204} drives transcription or translation of Cdh1 (dashed line)
106. Map2k2 -> Mapk1 (dashed line)
107. MAPK3 {P} -> Rps6ka4 {P} (dashed line)
108. MAPK3 {P} -> Rps6ka5 {P} (dashed line)
109. MAPK3 -> Mapk1 (dashed line)
110. Rela drives transcription or translation of CXCL8 (dashed line)
111. Mst1r <=> Itgb1
112. Mst1r -> Ptk2 {Y397} (dashed line)
113. CY -> NU
114. NU -> CY
115. Mst1r {pY} -> PTEN {S380}
116. Mst1r {pY} -> Mapk1 {Y187, T185} (dashed line)
117. PTEN {S380} -> Mst1r {pY}
118. PTEN {S380} -> Akt1 {S473} (dashed line)
119. Akt1 {S473} -> Mtor {S2448} (dashed line)

Also drawn, without a connecting line: Tnf [extracellular region]; IL10 [extracellular region]; CCL2 [extracellular region]; Il1b [extracellular region]; Csf2 [extracellular region]; Csf3 [extracellular region]; Il10 [extracellular region]; Mapk9 {P}; MAPK3 {Y204, T202}; MAPK3 {T202, Y204}; Mmp9; Il10; Egr1; Il6; Il1b; Socs1; Fos; CXCL2; Tnf; Socs3; Nr4a1; Cxcl10; Mst1r; DUSP1; Zeb2; Cdh1; SLUG; Cdh2; Dusp6; Zeb1; Col4a1; Pdcd4; MAPK3 {P}; Smad3 {S423, S425}; Smad5 {S463, S465}; SMAD9 {S465, S467}; Cdc45 (Cldn5); OCLN; Tjp1; Igf1r; Slpil2 (Slpi-ps1); ACO; FGFR1; Vim; Bglap; Cpt1a; Sp7; Flt1; Tgfb1; Ppargc1a; Kdr; Acta2; Pdgfra; Fn1; Pdgfrb; Gastric cancer; Mesothelioma; Pancreatic cancer; Prostate cancer; Endometrial cancer; SMAD5 {S465, S463}; CXCL5; CXCL1; LDHA; Hk2; Vegfa; Slc2a1

Genes and proteins (108): Mst1, Mapk1, Mst1r, MAPK3, Src, Plcg1, Akt1, Mtor, Rps6kb1, Pdcd4, Rps6ka1, Rps6, Col4a1, Pcna, Abl1, Wnt10b, Dek, Fzd1, CTNNB1, Cldn1, Smad2, Smad3, Pdpk1, Zeb1, Zeb2, Cdh2, Cdh1, Rps6ka3, Vim, Pten, Gsk3b, Slc2a1, Ldha, Hk2, Smad9, Smad5, Smad1, Jun, Rps6ka4, Tp53, Rps6ka5, Slpi-ps1, Bglap, Ibsp, Sp7, Il10, Mmp9, Il1b, Tnf, Prkaa2, Acaca, ACO, Cpt1a, Ppargc1a, Ptk2, Acta2, Nfkb1, Mapk8, Mapk9, Mapk14, Smad6, Igf1r, FGFR1, Flt1, Kdr, Pdgfra, Pdgfrb, Tgfb1, Fn1, Stat1, Socs1, Socs3, Nr0b2, Stat3, Egr1, Fos, Nr4a1, Dusp1, Dusp6, Il6, Cxcl2, Cxcl10, Gab1, Cldn5, Ocln, Tjp1, Pik3r1, Shc1, Grb2, Prkcb, Hspb1, Raf1, Ndrg1, Elk1, Dusp4, Crkl, Rela, Cxcl1, Vegfa, Six1, Map2k1, Map2k2, Parp1, Itgb1, Csf2, Ccl2, Csf3, Ifnb1

Diagram labels: Inflammation and innate immunity; Ovarian cancer; Breast cancer; Cytokine secretion from FVB and C57Bl6 mice peritoneal macrophages; sf-RON overexpression; RON overexpression; Cytokine secretion in healthy smoker alveolar macrophages and MDMs; TGF-beta pathway; In healthy smoker alveolar macrophages and MDMs; MDM Cells; Differentiated U937 Cells; Regulation of M1/M2 macrophage phenotype; Ant-inflammatory response in human monocytoid cells; In primary and metastatic tumors and ER+ cells and HCC-1143 cells; Cigarette smoke toxicity; Regulation of IFN-gamma signaling; Cancer initiation, progression & EMT; Inhibitory effects on systemic innate immunity; Cancer metastasis; Osteoblast differentiation; Blood brain barrier; In T47D cells; Cell Migration; Genetically susceptible MSP variant (p.R703C) to Crohn's disease and ulcerative colitis; Kidney fibrosis & Epithelial-mesenchymal transition; Preservation of blood brain barrier integrity in intracerebral hemorrhage; Cell proliferation, invasion & metastasis; Regulation of non-alcoholic steatohepatitis; Regulation of hepatic gluconegenesis; Other types of cancers; Cell cycle regulation; RON Overexpression; Epithelial-mesenchymal transition; Cell adhesion / motility; DU145 & PC-3 cells; Cell proliferation & anti-apoptosis; Regulation of tumor angiogenesis; Cell proliferation & glucose metabolism; Cell proliferation, migration, invasion & EMT
Literature for components:
- Mst1: PMID 30456298
- Mapk1 {T185, Y187}: PMID 30456298
- Mst1r {Y1238, Y1239}: PMID 30456298
- MAPK3 {Y204, T202}: PMID 30456298
- Src {Y419}: PMID 30456298
- Plcg1 {Y783}: PMID 30456298
- Akt1 {T308, S473}: PMID 30456298
- Mtor {S2448}: PMID 30456298
- Rps6kb1 {T412}: PMID 30456298
- Pdcd4 {S457}: PMID 30456298
- Rps6ka1 {T573}: PMID 30456298
- RPS6 {S240, S244, S236, S235}: PMID 30456298
- Col4a1: PMID 30456298
- Mst1: PMID 23542172, 18204077, 24388747
- Mst1r: PMID 23542172, 18204077, 24388747
- Pcna {Y211}: PMID 23542172
- Abl1 {P}: PMID 23542172
- Akt1 {P}: PMID 24388747
- Mst1r: PMID 24388747
- Mst1r: PMID 24954505
- Mst1: PMID 24954505
- Wnt10b: PMID 24954505
- DEK: PMID 24954505
- Fzd1: PMID 24954505
- CTNNB1: PMID 24954505
- Cldn1: PMID 18204077
- Mst1: PMID 21619683
- Mst1r: PMID 21619683
- Mst1r: PMID 27551332
- Smad2 {S467, S465}: PMID 27551332
- Smad3 {S423, S425}: PMID 27551332
- Pdpk1 {S241}: PMID 27551332
- Akt1 {T308, S473}: PMID 27551332
- Zeb1: PMID 27551332
- SLUG: PMID 27551332
- Zeb2: PMID 27551332
- Cdh2: PMID 27551332
- Cdh1: PMID 27551332
- Rps6ka3: PMID 21619683
- Cdh1: PMID 21619683
- Vim: PMID 21619683
- Mst1r {pY}: PMID 28388571
- PTEN {S380}: PMID 28388571
- Mtor {S2448}: PMID 28388571
- Akt1 {S473}: PMID 28388571
- Mapk1 {Y187, T185}: PMID 28388571
- MAPK3 {Y204, T202}: PMID 28388571
- Mst1r: PMID 19838218
- Mst1r: PMID 32399910
- Akt1 {S473}: PMID 32399910
- Gsk3b {S9}: PMID 32399910
- CTNNB1: PMID 32399910
- Slc2a1: PMID 32399910
- LDHA: PMID 32399910
- Hk2: PMID 32399910
- Mst1r: PMID 34712728
- SMAD9 {S465, S467}: PMID 34712728
- SMAD5 {S465, S463}: PMID 34712728
- SMAD1 {S463, S465}: PMID 34712728
- Zeb2: PMID 34712728
- Vim: PMID 34712728
- Cdh1: PMID 34712728
- Mst1: PMID 30863365
- Mst1r: PMID 30863365
- Akt1 {T308, S473}: PMID 30863365
- Mtor {P}: PMID 30863365
- Rps6kb1 {T412, S447, T444}: PMID 30863365
- Jun {P}: PMID 30863365
- MAPK3 {P}: PMID 30863365
- Mapk1 {P}: PMID 30863365
- Rps6ka4 {P}: PMID 30863365
- Tp53 {S392, S15, S46}: PMID 30863365
- Rps6ka5 {P}: PMID 30863365
- Mst1: PMID 33317230
- Mst1r: PMID 33317230
- Mapk1 {Y187, T185}: PMID 33317230
- MAPK3 {T202, Y204}: PMID 33317230
- Smad1 {S463, S465}: PMID 33317230
- Smad5 {S463, S465}: PMID 33317230
- SMAD9 {S465, S467}: PMID 33317230
- Slpil2 (Slpi-ps1): PMID 33317230
- Bglap: PMID 33317230
- Ibsp: PMID 33317230
- Sp7: PMID 33317230
- Mst1: PMID 24409221
- Mst1r: PMID 24409221
- Akt1 {S473}: PMID 24409221
- Mst1: PMID 15929040
- Mst1r: PMID 15929040
- Il10: PMID 15929040
- Mmp9: PMID 15929040
- Il1b: PMID 15929040
- Tnf: PMID 15929040
- Mst1: PMID 27609031
- Mst1r: PMID 27609031
- Prkaa2 {T172, P}: PMID 27609031, 19720831
- Acaca {P}: PMID 27609031
- ACO: PMID 27609031
- Cpt1a: PMID 27609031
- Ppargc1a: PMID 27609031
- Mst1: PMID 10688668
- Mst1r: PMID 10688668
- Ptk2: PMID 10688668
- Akt1: PMID 10688668
- Src: PMID 10688668
- MAPK3: PMID 10688668
- Mst1: PMID 16633352
- Mst1r: PMID 17588532
- Mapk1 {Y187, T185}: PMID 17588532
- MAPK3 {T202, Y204}: PMID 17588532
- Cdh1: PMID 17588532
- Acta2: PMID 17588532
- Mst1r: PMID 16633352
- Nfkb1: PMID 16633352
- Tnf: PMID 16633352
- Il1b: PMID 16633352
- Il10: PMID 16633352
- Mst1r: PMID 31690042
- Src {Y419}: PMID 31690042
- Smad2 {S465, S467}: PMID 31690042
- Smad3 {S423, S425}: PMID 31690042
- Mapk1 {P}: PMID 31690042
- MAPK3 {P}: PMID 31690042
- Mapk8 {P}: PMID 31690042
- Mapk9 {P}: PMID 31690042
- Mapk14 {P}: PMID 31690042
- Smad6: PMID 31690042
- Igf1r: PMID 31690042
- FGFR1: PMID 31690042
- Flt1: PMID 31690042
- Kdr: PMID 31690042
- Pdgfra: PMID 31690042
- Pdgfrb: PMID 31690042
- Cdh2: PMID 31690042
- Vim: PMID 31690042
- Tgfb1: PMID 31690042
- Acta2: PMID 31690042
- Fn1: PMID 31690042
- Cdh1: PMID 31690042
- Mst1: PMID 18684919
- Mst1r: PMID 18684919
- Smad3 {Y705}: PMID 18684919
- STAT1 {P}: PMID 18684919
- Mapk1 {P}: PMID 18684919
- MAPK3 {P}: PMID 18684919
- Mapk8 {P}: PMID 18684919
- Mapk9 {P}: PMID 18684919
- Mapk14 {P}: PMID 18684919
- Socs1: PMID 18684919
- Socs3: PMID 18684919
- Nr0b2: PMID 19720831
- Mst1: PMID 10222149
- Mst1r: PMID 10222149
- Ptk2 {Y397}: PMID 10222149
- Mst1r: PMID 23817579
- STAT3 {P}: PMID 23817579
- Akt1 {P}: PMID 23817579
- Mapk1 {P}: PMID 23817579
- MAPK3 {P}: PMID 23817579
- Mapk14 {P}: PMID 23817579
- Egr1: PMID 23817579
- Fos: PMID 23817579
- Nr4a1: PMID 23817579
- DUSP1: PMID 23817579
- Dusp6: PMID 23817579
- Il6: PMID 23817579
- CXCL2: PMID 23817579
- Cxcl10: PMID 23817579
- Mst1: PMID 30380151
- Mst1r {P}: PMID 30380151
- Gab1 {Y627}: PMID 30380151
- CTNNB1: PMID 30380151
- Cdc45 (Cldn5): PMID 30380151
- OCLN: PMID 30380151
- Tjp1: PMID 30380151
- Mst1: PMID 8918464
- Mst1r {Y1353, Y1360}: PMID 8918464
- Mapk1 {P}: PMID 8918464
- Mapk8 {P}: PMID 8918464
- Plcg1 {P}: PMID 8918464
- Pik3r1 {P}: PMID 8918464
- Shc1 {P}: PMID 8918464
- Grb2 {P}: PMID 8918464
- Prkcb {S661}: PMID 30456298
- Hspb1 {S82}: PMID 30456298
- Raf1 {S338}: PMID 30456298
- Ndrg1 {T346}: PMID 30456298
- Elk1 {S383}: PMID 30456298
- Dusp4: PMID 30456298
- Mst1r {Y1239, Y1238}: PMID 30456298
- Pik3r1: PMID 30456298
- Akt1 {S473, T308}: PMID 30456298
- RPS6 {S236, S235, S244, S240}: PMID 30456298
- MAPK3 {T202, Y204}: PMID 30456298
- Pdcd4: PMID 30456298
- Mapk1 {T185, Y187}: PMID 24954505
- MAPK3 {Y204, T202}: PMID 24954505
- Mapk1 {Y187, T185}: PMID 23542172
- MAPK3 {T202, Y204}: PMID 23542172
- Crkl {Y207}: PMID 23542172
- Akt1: PMID 24388747
- Nfkb1: PMID 19838218
- Rela: PMID 19838218
- CXCL8: PMID 19838218
- CXCL5: PMID 19838218
- CXCL1: PMID 19838218
- Vegfa: PMID 19838218
- Six1: PMID 32399910
- Src {Y419}: PMID 30380151
- Map2k1: PMID 10688668
- Mapk1: PMID 10688668
- Map2k2: PMID 10688668
- Parp1 {PC}: PMID 10688668
- Itgb1: PMID 10222149
- IL10: PMID 23817579
- Csf2: PMID 23817579
- CCL2: PMID 23817579
- Csf3: PMID 23817579
- Ifnb1: PMID 23817579
References:
- Ganesan R et al. (2011) Proteolytic activation of pro-macrophage-stimulating protein by hepsin. Mol Cancer Res. PMID 21875933
- Kauder SE et al. (2013) Functional consequences of the macrophage stimulating protein 689C inflammatory bowel disease risk allele. PLoS One. PMID 24409221
- Chanda D et al. (2009) Hepatocyte growth factor family negatively regulates hepatic gluconeogenesis via induction of orphan nuclear receptor small heterodimer partner in primary hepatocytes. J Biol Chem. PMID 19720831
- Chanda D et al. (2016) MSP is a negative regulator of inflammation and lipogenesis in ex vivo models of non-alcoholic steatohepatitis. Exp Mol Med. PMID 27609031
- Wei X et al. (2005) Altered exon usage in the juxtamembrane domain of mouse and human RON regulates receptor activity and signaling specificity. J Biol Chem. PMID 16166096
- Zhang K et al. (2008) Activation of RON differentially regulates claudin expression and localization: role of claudin-1 in RON-mediated epithelial cell motility. Carcinogenesis. PMID 18204077
- Gunella G et al. (2006) Macrophage-stimulating protein differently affects human alveolar macrophages from smoker and non-smoker patients: evaluation of respiratory burst, cytokine release andNF-kappaB pathway. Br J Pharmacol. PMID 16633352
- Danilkovitch A et al. (1999) Macrophage stimulating protein-induced epithelial cell adhesion is mediated by a PI3-K-dependent, but FAK-independent mechanism. Exp Cell Res. PMID 10222149
- Zhao H et al. (2014) The Ron receptor tyrosine kinase activates c-Abl to promote cell proliferation through tyrosine phosphorylation of PCNA in breast cancer. Oncogene. PMID 23542172
- Lu T et al. (2019) Macrophage stimulating protein preserves blood brain barrier integrity after intracerebral hemorrhage through recepteur d'origine nantais dependent GAB1/Src/β-catenin pathway activation in a mouse model. J Neurochem. PMID 30380151
- Park JS et al. (2019) RON Receptor Tyrosine Kinase Regulates Epithelial Mesenchymal Transition and the Expression of Pro-Fibrotic Markers via Src/Smad Signaling in HK-2 and NRK49F Cells. Int J Mol Sci. PMID 31690042
- Jeong BC et al. (2020) Macrophage-Stimulating Protein Enhances Osteoblastic Differentiation via the Recepteur d'Origine Nantais Receptor and Extracellular Signal-Regulated Kinase Signaling Pathway. J Bone Metab. PMID 33317230
- Moxley KM et al. (2016) Short-form Ron is a novel determinant of ovarian cancer initiation and progression. Genes Cancer. PMID 27551332
- Yu Q et al. (2021) RON Mediates Tumor-Promoting Effects in Endometrial Adenocarcinoma. Biomed Res Int. PMID 34712728
- Wilson CB et al. (2008) The RON receptor tyrosine kinase regulates IFN-gamma production and responses in innate immunity. J Immunol. PMID 18684919
- Faham N et al. (2018) mTORC1 is a key mediator of RON-dependent breast cancer metastasis with therapeutic potential. NPJ Breast Cancer. PMID 30456298
- Baird AM et al. (2019) When RON MET TAM in Mesothelioma: All Druggable for One, and One Drug for All? Front Endocrinol (Lausanne). PMID 30863365
- Privette Vinnedge LM et al. (2015) The DEK oncogene promotes cellular proliferation through paracrine Wnt signaling in Ron receptor-positive breast cancers. Oncogene. PMID 24954505
- Ling Y et al. (2017) A novel RON splice variant lacking exon 2 activates the PI3K/AKT pathway via PTEN phosphorylation in colorectal carcinoma cells. Oncotarget. PMID 28388571
- Chaudhuri A et al. (2013) Host genetic background impacts modulation of the TLR4 pathway by RON in tissue-associated macrophages. Immunol Cell Biol. PMID 23817579
- Zhang J et al. (2019) Overexpression of macrophage stimulating 1 enhances the anti-tumor effects of IL-24 in esophageal cancer via inhibiting ERK-Mfn2 signaling-dependent mitophagy. Biomed Pharmacother. PMID 30981108
- Danilkovitch A et al. (2000) Two independent signaling pathways mediate the antiapoptotic action of macrophage-stimulating protein on epithelial cells. Mol Cell Biol. PMID 10688668
- Ma Q et al. (2011) Ribosomal protein S6 kinase (RSK)-2 as a central effector molecule in RON receptor tyrosine kinase mediated epithelial to mesenchymal transition induced by macrophage-stimulating protein. Mol Cancer. PMID 21619683
- Santoro MM et al. (2003) Protein phosphatase 1 binds to phospho-Ser-1394 of the macrophage-stimulating protein receptor. Biochem J. PMID 14505491
- Cunha S et al. (2014) The RON receptor tyrosine kinase promotes metastasis by triggering MBD4-dependent DNA methylation reprogramming. Cell Rep. PMID 24388747
- Wang Z et al. (2021) Short-form RON (sf-RON) enhances glucose metabolism to promote cell proliferation via activating β-catenin/SIX1 signaling pathway in gastric cancer. Cell Biol Toxicol. PMID 32399910
- Côté M et al. (2007) Human RON receptor tyrosine kinase induces complete epithelial-to-mesenchymal transition but causes cellular senescence. Biochem Biophys Res Commun. PMID 17588532
- Iwama A et al. (1996) STK/RON receptor tyrosine kinase mediates both apoptotic and growth signals via the multifunctional docking site conserved among the HGF receptor family. EMBO J. PMID 8918464
- Tsutsui S et al. (2005) RON-regulated innate immunity is protective in an animal model of multiple sclerosis. Ann Neurol. PMID 15929040
- Thobe MN et al. (2010) The Ron receptor tyrosine kinase positively regulates angiogenic chemokine production in prostate cancer cells. Oncogene. PMID 19838218